Path2Models BMID000000142117: Fatty acid biosynthesis
Organism: Plasmodium cynomolgi strain B
44 reactions and 14 genes.
The model assigns no subsystems; reactions are grouped by the KEGG pathway of their KEGG reaction, so a group may be only a fragment of its pathway. Arrows are two-way because the pipeline did not curate directions.

1. R07765, EC 1.3.1.93
   H(+) + NADH(2-) + (2E)-Octadecenoyl-[acp] <-> Octadecanoyl-[acyl-carrier protein] + NAD(+)  (intracellular)
   Genes: PCYB_114200 or PCYB_094180

2. Acyl-[acyl-carrier-protein],hydrogen-donor:oxygen oxidoreductase, EC 1.14.19.2
   Oleoyl-[acyl-carrier protein] + 2 H2O + an oxidized electron acceptor <-> Octadecanoyl-[acyl-carrier protein] + AH2 + dioxygen  (intracellular)
   Genes: PCYB_103050

3. Hexadecanoyl-[acyl-carrier protein]:malonyl-CoA C-acyltransferase(decarboxylating, oxoacyl- and enoyl-reducing), EC 1.3.1.9, 2.3.1.86
   H(+) + NADH(2-) + trans-Hexadec-2-enoyl-[acp] <-> NAD(+) + palmitoyl-[acyl-carrier protein]  (intracellular)
   Genes: PCYB_114200

4. R07762, EC 2.3.1.179, 2.3.1.199, 2.3.1.41
   CO(2) + 3-Oxostearoyl-[acp] + holo-[acyl-carrier protein] <-> carboxyacetyl-[acyl-carrier protein] + palmitoyl-[acyl-carrier protein]  (intracellular)
   Genes: PCYB_113170

5. Hexadecanoyl-[acyl-carrier protein:malonyl-CoA C-acyltransferase(decarboxylating, oxoacyl- and enoyl-reducing and thioester-hydrolysing), EC 1.3.1.10, 2.3.1.85
   H(+) + trans-Hexadec-2-enoyl-[acp] + NADPH <-> NADP(+) + palmitoyl-[acyl-carrier protein]  (intracellular)
   Genes: PCYB_114200

6. R07763, EC 1.1.1.100
   H(+) + 3-Oxostearoyl-[acp] + NADPH <-> 3-Hydroxyoctadecanoyl-[acp] + NADP(+)  (intracellular)
   Genes: PCYB_073050 or PCYB_053540

7. R07764, EC 4.2.1.134
   H2O + (2E)-Octadecenoyl-[acp] <-> 3-Hydroxyoctadecanoyl-[acp]  (intracellular)
   Genes: PCYB_123980 or PCYB_123100

8. (3R)-3-Hydroxypalmitoyl-[acyl-carrier-protein]:NADP+ oxidoreductase, EC 1.1.1.100, 2.3.1.85, 2.3.1.86
   H(+) + 3-oxopalmitoyl-[acyl-carrier protein] + NADPH <-> (3R)-3-Hydroxypalmitoyl-[acyl-carrier protein] + NADP(+)  (intracellular)
   Genes: PCYB_073050

9. (3R)-3-Hydroxypalmitoyl-[acyl-carrier-protein] hydro-lyase, EC 2.3.1.85, 2.3.1.86, 4.2.1.59, 4.2.1.61
   H2O + trans-Hexadec-2-enoyl-[acp] <-> (3R)-3-Hydroxypalmitoyl-[acyl-carrier protein]  (intracellular)
   Genes: PCYB_123980

10. (3R)-3-Hydroxytetradecanoyl-[acyl-carrier-protein]:NADP+ oxidoreductase, EC 1.1.1.100, 2.3.1.85, 2.3.1.86
   H(+) + 3-Oxotetradecanoyl-[acp] + NADPH <-> (3R)-3-Hydroxytetradecanoyl-[acyl-carrier protein] + NADP(+)  (intracellular)
   Genes: PCYB_073050

11. (3R)-3-Hydroxypalmitoyl-[acyl-carrier-protein] hydro-lyase, EC 2.3.1.85, 2.3.1.86, 4.2.1.59, 4.2.1.61
   H2O + trans-Tetradec-2-enoyl-[acp] <-> (3R)-3-Hydroxytetradecanoyl-[acyl-carrier protein]  (intracellular)
   Genes: PCYB_123980

12. (3R)-3-Hydroxydodecanoyl-[acyl-carrier-protein]:NADP+ oxidoreductase, EC 1.1.1.100, 2.3.1.85, 2.3.1.86
   H(+) + 3-Oxododecanoyl-[acp] + NADPH <-> (R)-3-Hydroxydodecanoyl-[acp] + NADP(+)  (intracellular)
   Genes: PCYB_073050

13. (3R)-3-Hydroxybutanoyl-[acyl-carrier-protein] hydro-lyase, EC 2.3.1.85, 2.3.1.86, 4.2.1.58, 4.2.1.59, 4.2.1.60, 4.2.1.61
   H2O + trans-Dodec-2-enoyl-[acp] <-> (R)-3-Hydroxydodecanoyl-[acp]  (intracellular)
   Genes: PCYB_123980

14. (3R)-3-Hydroxydecanoyl-[acyl-carrier-protein]:NADP+ oxidoreductase, EC 1.1.1.100, 2.3.1.85, 2.3.1.86
   H(+) + 3-Oxodecanoyl-[acp] + NADPH <-> (3R)-3-Hydroxydecanoyl-[acyl-carrier protein] + NADP(+)  (intracellular)
   Genes: PCYB_073050

15. (3R)-3-Hydroxybutanoyl-[acyl-carrier-protein] hydro-lyase, EC 2.3.1.85, 2.3.1.86, 4.2.1.58, 4.2.1.59, 4.2.1.60, 4.2.1.61
   H2O + trans-Dec-2-enoyl-[acp] <-> (3R)-3-Hydroxydecanoyl-[acyl-carrier protein]  (intracellular)
   Genes: PCYB_123980

16. (3R)-3-Hydroxyoctanoyl-[acyl-carrier-protein]:NADP+ oxidoreductase, EC 1.1.1.100, 2.3.1.85, 2.3.1.86
   H(+) + 3-Oxooctanoyl-[acp] + NADPH <-> (3R)-3-Hydroxyoctanoyl-[acyl-carrier protein] + NADP(+)  (intracellular)
   Genes: PCYB_073050

17. (3R)-3-Hydroxybutanoyl-[acyl-carrier-protein] hydro-lyase, EC 2.3.1.85, 2.3.1.86, 4.2.1.58, 4.2.1.59, 4.2.1.61
   H2O + trans-Oct-2-enoyl-[acp] <-> (3R)-3-Hydroxyoctanoyl-[acyl-carrier protein]  (intracellular)
   Genes: PCYB_123980

18. (3R)-3-Hydroxyhexanoyl-[acyl-carrier-protein]:NADP+ oxidoreductase, EC 1.1.1.100, 2.3.1.85, 2.3.1.86
   H(+) + 3-Oxohexanoyl-[acp] + NADPH <-> (R)-3-Hydroxyhexanoyl-[acp] + NADP(+)  (intracellular)
   Genes: PCYB_073050

19. (3R)-3-Hydroxybutanoyl-[acyl-carrier-protein] hydro-lyase, EC 2.3.1.85, 2.3.1.86, 4.2.1.58, 4.2.1.59
   H2O + trans-Hex-2-enoyl-[acp] <-> (R)-3-Hydroxyhexanoyl-[acp]  (intracellular)
   Genes: PCYB_123980

20. (3R)-3-Hydroxybutanoyl-[acyl-carrier protein]:NADP+ oxidoreductase, EC 1.1.1.100, 2.3.1.85, 2.3.1.86
   H(+) + acetoacetyl-[acyl-carrier protein] + NADPH <-> NADP(+) + (3R)-3-Hydroxybutanoyl-[acyl-carrier protein]  (intracellular)
   Genes: PCYB_073050

21. (3R)-3-Hydroxybutanoyl-[acyl-carrier-protein] hydro-lyase, EC 4.2.1.58, 4.2.1.59
   H2O + But-2-enoyl-[acyl-carrier protein] <-> (3R)-3-Hydroxybutanoyl-[acyl-carrier protein]  (intracellular)
   Genes: PCYB_123980

22. Tetradecanoyl-[acyl-carrier protein]:malonyl-CoA C-acyltransferase(decarboxylating, oxoacyl- and enoyl-reducing and thioester-hydrolysing), EC 1.3.1.10, 2.3.1.85
   H(+) + trans-Tetradec-2-enoyl-[acp] + NADPH <-> NADP(+) + myristoyl-[acyl-carrier protein]  (intracellular)
   Genes: PCYB_114200

23. Tetradecanoyl-[acyl-carrier protein]:malonyl-[acyl-carrier-protein] C-acyltransferase (decarboxylating), EC 2.3.1.179, 2.3.1.180, 2.3.1.41, 2.3.1.85, 2.3.1.86
   CO(2) + 3-oxopalmitoyl-[acyl-carrier protein] + holo-[acyl-carrier protein] <-> carboxyacetyl-[acyl-carrier protein] + myristoyl-[acyl-carrier protein]  (intracellular)
   Genes: PCYB_113170

24. Acyl-[acyl-carrier-protein]:malonyl-[acyl-carrier-protein] C-acyltransferase (decarboxylating), EC 2.3.1.179, 2.3.1.180, 2.3.1.41, 2.3.1.85, 2.3.1.86
   acetyl-[acyl-carrier protein] + carboxyacetyl-[acyl-carrier protein] <-> acetoacetyl-[acyl-carrier protein] + CO(2) + holo-[acyl-carrier protein]  (intracellular)
   Genes: PCYB_041870 or PCYB_113170

25. acetyl-CoA:[acyl-carrier-protein] S-acetyltransferase, EC 2.3.1.179, 2.3.1.180, 2.3.1.38, 2.3.1.41, 2.3.1.85, 2.3.1.86
   CoA + acetyl-[acyl-carrier protein] <-> acetyl-CoA(4-) + holo-[acyl-carrier protein]  (intracellular)
   Genes: PCYB_041870

26. dodecanoyl-[acyl-carrier-protein]:malonyl-[acyl-carrier-protein] C-acyltransferase (decarboxylating), EC 2.3.1.179, 2.3.1.180, 2.3.1.41, 2.3.1.85, 2.3.1.86
   CO(2) + 3-Oxotetradecanoyl-[acp] + holo-[acyl-carrier protein] <-> carboxyacetyl-[acyl-carrier protein] + a dodecanoyl-[acp]  (intracellular)
   Genes: PCYB_113170

27. Dodecanoyl-[acyl-carrier protein]:malonyl-CoA C-acyltransferase(decarboxylating, oxoacyl- and enoyl-reducing), EC 1.3.1.9, 2.3.1.86
   H(+) + NADH(2-) + trans-Dodec-2-enoyl-[acp] <-> a dodecanoyl-[acp] + NAD(+)  (intracellular)
   Genes: PCYB_114200

28. Dodecanoyl-[acyl-carrier protein]: malonyl-CoA C-acyltransferase(decarboxylating, oxoacyl- and enoyl-reducing and thioester-hydrolysing), EC 1.3.1.10, 2.3.1.85
   H(+) + trans-Dodec-2-enoyl-[acp] + NADPH <-> NADP(+) + a dodecanoyl-[acp]  (intracellular)
   Genes: PCYB_114200

29. Decanoyl-[acyl-carrier protein]:malonyl-CoA C-acyltransferase(decarboxylating, oxoacyl- and enoyl-reducing and thioester-hydrolysing), EC 1.3.1.10, 2.3.1.85
   H(+) + trans-Dec-2-enoyl-[acp] + NADPH <-> decanoyl-[acyl-carrier protein] + NADP(+)  (intracellular)
   Genes: PCYB_114200

30. Decanoyl-[acyl-carrier protein]:malonyl-[acyl-carrier-protein] C-acyltransferase (decarboxylating), EC 2.3.1.179, 2.3.1.180, 2.3.1.41, 2.3.1.85, 2.3.1.86
   CO(2) + 3-Oxododecanoyl-[acp] + holo-[acyl-carrier protein] <-> decanoyl-[acyl-carrier protein] + carboxyacetyl-[acyl-carrier protein]  (intracellular)
   Genes: PCYB_113170

31. Decanoyl-[acyl-carrier protein]:malonyl-CoA C-acyltransferase(decarboxylating, oxoacyl- and enoyl-reducing), EC 1.3.1.9, 2.3.1.86
   H(+) + NADH(2-) + trans-Dec-2-enoyl-[acp] <-> decanoyl-[acyl-carrier protein] + NAD(+)  (intracellular)
   Genes: PCYB_114200

32. Tetradecanoyl-[acyl-carrier protein]:malonyl-CoA C-acyltransferase(decarboxylating, oxoacyl- and enoyl-reducing), EC 1.3.1.9, 2.3.1.86
   H(+) + NADH(2-) + trans-Tetradec-2-enoyl-[acp] <-> myristoyl-[acyl-carrier protein] + NAD(+)  (intracellular)
   Genes: PCYB_114200

33. Octanoyl-[acyl-carrier protein]:malonyl-CoA C-acyltransferase(decarboxylating, oxoacyl- and enoyl-reducing), EC 1.3.1.9, 2.3.1.86
   H(+) + NADH(2-) + trans-Oct-2-enoyl-[acp] <-> NAD(+) + octanoyl-[acyl-carrier protein]  (intracellular)
   Genes: PCYB_114200

34. Hexanoyl-[acyl-carrier protein]:malonyl-CoA C-acyltransferase(decarboxylating, oxoacyl- and enoyl-reducing), EC 1.3.1.9, 2.3.1.86
   H(+) + NADH(2-) + trans-Hex-2-enoyl-[acp] <-> Hexanoyl-[acp] + NAD(+)  (intracellular)
   Genes: PCYB_114200

35. hexanoyl-[acyl-carrier protein]:malonyl-[acyl-carrier-protein] C-acyltransferase (decarboxylating), EC 2.3.1.179, 2.3.1.180, 2.3.1.41, 2.3.1.85, 2.3.1.86
   CO(2) + 3-Oxooctanoyl-[acp] + holo-[acyl-carrier protein] <-> carboxyacetyl-[acyl-carrier protein] + Hexanoyl-[acp]  (intracellular)
   Genes: PCYB_113170

36. Hexanoyl-[acyl-carrier protein]:oxoacyl- and enoyl-reducing and thioester-hydrolysing), EC 1.3.1.10, 2.3.1.85
   H(+) + trans-Hex-2-enoyl-[acp] + NADPH <-> Hexanoyl-[acp] + NADP(+)  (intracellular)
   Genes: PCYB_114200

37. Octanoyl-[acyl-carrier protein]:malonyl-CoA C-acyltransferase(decarboxylating, oxoacyl- and enoyl-reducing and thioester-hydrolysing), EC 1.3.1.10, 2.3.1.85
   H(+) + trans-Oct-2-enoyl-[acp] + NADPH <-> NADP(+) + octanoyl-[acyl-carrier protein]  (intracellular)
   Genes: PCYB_114200

38. Butyryl-[acyl-carrier protein]:malonyl-CoA C-acyltransferase(decarboxylating, oxoacyl- and enoyl-reducing and thioester-hydrolysing), EC 1.3.1.10
   H(+) + But-2-enoyl-[acyl-carrier protein] + NADPH <-> Butyryl-[acp] + NADP(+)  (intracellular)
   Genes: PCYB_114200

39. butyryl-[acyl-carrier protein]:malonyl-[acyl-carrier-protein] C-acyltransferase (decarboxylating), EC 2.3.1.179, 2.3.1.180, 2.3.1.41, 2.3.1.85, 2.3.1.86
   CO(2) + 3-Oxohexanoyl-[acp] + holo-[acyl-carrier protein] <-> carboxyacetyl-[acyl-carrier protein] + Butyryl-[acp]  (intracellular)
   Genes: PCYB_113170

40. Butyryl-[acyl-carrier protein]:malonyl-CoA C-acyltransferase(decarboxylating, oxoacyl- and enoyl-reducing), EC 1.3.1.9, 2.3.1.86
   H(+) + NADH(2-) + But-2-enoyl-[acyl-carrier protein] <-> Butyryl-[acp] + NAD(+)  (intracellular)
   Genes: PCYB_114200

41. Octanoyl-[acyl-carrier protein]:malonyl-[acyl-carrier-protein] C-acyltransferase (decarboxylating), EC 2.3.1.179, 2.3.1.180, 2.3.1.41, 2.3.1.85, 2.3.1.86
   CO(2) + 3-Oxodecanoyl-[acp] + holo-[acyl-carrier protein] <-> carboxyacetyl-[acyl-carrier protein] + octanoyl-[acyl-carrier protein]  (intracellular)
   Genes: PCYB_113170

42. Malonyl-CoA:[acyl-carrier-protein] S-malonyltransferase, EC 2.3.1.0, 2.3.1.39, 2.3.1.85, 2.3.1.86
   CoA + carboxyacetyl-[acyl-carrier protein] <-> malonyl-CoA(5-) + holo-[acyl-carrier protein]  (intracellular)
   Genes: PCYB_142150

43. Acetyl-CoA:carbon-dioxide ligase (ADP-forming), EC 6.4.1.2
   H(+) + malonyl-CoA(5-) + ADP + phosphate <-> acetyl-CoA(4-) + ATP + bicarbonate  (intracellular)
   Genes: PCYB_124540

44. Palmitate:CoA ligase (AMP-forming), EC 6.2.1.12, 6.2.1.3
   diphosphate(3-) + AMP + palmitoyl-CoA <-> palmitate + CoA + ATP  (intracellular)
   Genes: PCYB_041520 or PCYB_101650 or PCYB_146450